A KEGG organism pathway
Organism: Variovorax paradoxus B4 (Prokaryotes > Bacteria > Betaproteobacteria > Variovorax)
Derived from the reference map by orthology, which does not show that the pathway is active here.

## Reactions
* epsilon-Caprolactone => 6-Hydroxyhexanoic acid. epsilon-Caprolactone + H2O <=> 6-Hydroxyhexanoic acid (R03751, EC 3.1.1.17). Catalysed by gluconolactonase: VAPA_1c05360, VAPA_1c07610, VAPA_1c39240, VAPA_2c03050.
* Adipyl-CoA => 5-Carboxy-2-pentenoyl-CoA. Adipyl-CoA + FAD <=> 5-Carboxy-2-pentenoyl-CoA + FADH2 (R06943, EC 1.3.99.-). Catalysed by acyl-CoA dehydrogenase: VAPA_2c09800.
* 5-Carboxy-2-pentenoyl-CoA => (3S)-3-Hydroxyadipyl-CoA. 5-Carboxy-2-pentenoyl-CoA + H2O <=> (3S)-3-Hydroxyadipyl-CoA (R06942, EC 4.2.1.17). Catalysed by enoyl-CoA hydratase: VAPA_1c47900.

The pathway described above: Caprolactam degradation - Variovorax paradoxus B4
KEGG pathway vpd00930
Class: Metabolism > Xenobiotics biodegradation and metabolism
